Oxidoreductases: oxidizing metal ions (EC 1.16) in the metabolic network rhea_DROME of Drosophila melanogaster (Fruit fly)

- ferroxidase: 4 Fe(2+) + 4 H(+) + O2 <=> 4 Fe(3+) + 2 H2O [generic compartment 1]. Genes: fh or Fer1HCH. EC 1.16.3.1
